DUMP biosynthesis in Peptacetobacter hominis

Class: Pyrimidine metabolism. Proteins placed by automatic annotation (unreviewed entries).

Sub-pathway: dUMP from dCTP (dUTP route)
Step 2 of 2: dUTP diphosphatase (EC 3.6.1.23). Genes: dut (EXD82_00635, A0A544QYF8)
  dUTP + H2O = dUMP + diphosphate + H(+) [RHEA:10248]
